Pathway: Circadian rhythm - fly - Diachasma alloeum
KEGG pathway dam04711
Organism: Diachasma alloeum (Eukaryotes > Animals > Insects > Hymenoptera)
The steps and any description are KEGG's general ones. This genome's genes are matched to them by orthology.
Class: Organismal Systems > Environmental adaptation

Interactions and regulation (reference wiring, genes placed by orthology)
  107035490 [CSNK1E] changes state to 107035490 [CSNK1E].
  107035490 [CSNK1E] changes state to 107035490 [CSNK1E].
  107035490 [CSNK1E] inhibits the complex of cyc + Clk.
  The complex of cyc + Clk induces expression of cwo, 107047887 [VRI] and Pdp1.
  Pdp1 induces expression of Clk and cyc.
  107047887 [VRI] represses expression of Clk and cyc.

Genes
  107035490: casein kinase I isoform X2 [K08960; EC 2.7.11.1]
  Lsm12a (107040349): protein LSM12 homolog A [K23643]
  107040276: ataxin-2 isoform X1 [K23625]
  tyf (107042938): uncharacterized protein LOC107042938 [K23644]
  Clk (107043593): circadian locomoter output cycles protein kaput isoform X1 [K02223; EC 2.3.1.48]
  cyc (107047053): aryl hydrocarbon receptor nuclear translocator-like protein 1 isoform X3 [K02296]
  cwo (107039548): transcription factor cwo isoform X1 [K27237]
  107047887: RNA polymerase II degradation factor 1 isoform X1 [K12114]
  Pdp1 (107047693): thyrotroph embryonic factor isoform X1 [K09057]
  107040039: glycogen synthase kinase-3 beta isoform X1 [K03083; EC 2.7.11.26]
